# Vesicle trafficking > post-Golgi trafficking > coat protein recruiting > ARF-GTPase guanyl-nucleotide exchange > ARF-GEF factor (GBF)

Organism: Saccharum spontaneum
Source: MapMan bin assignment (PLAZA 5.0)

Genes assigned to this bin (11):
Sspon.01G0053670-2D Sspon.01G0056340-1P Sspon.02G0027300-2B Sspon.02G0027300-1A Sspon.01G0041140-3D Sspon.01G0041140-2C Sspon.01G0041140-1B Sspon.02G0027300-4D Sspon.01G0053670-1C Sspon.01G0056340-1C Sspon.02G0027300-1T

Identifier: 22.3.2.2.1
Parent bin: Vesicle trafficking > post-Golgi trafficking > coat protein recruiting > ARF-GTPase guanyl-nucleotide exchange
